Hexose metabolism in Lutibacter oceani

Class: Carbohydrate metabolism. Proteins placed by automatic annotation (unreviewed entries).

Member: aldose 1-epimerase (EC 5.1.3.3). Genes: BX611_2430 (A0A3D9RLX4)
  alpha-D-glucose = beta-D-glucose [RHEA:10264]
